Clusters of the STRING functional association network
Organism: Oryza glaberrima

Mixed, incl. Nucleoporin Nup186/Nup192/Nup205, and Regulation of leaf formation: I1NZ62_ORYGL, I1PM30_ORYGL, I1PVE7_ORYGL, I1QJY7_ORYGL, I1QQ11_ORYGL, I1R539_ORYGL
Endoplasmic reticulum localization, and Steroid binding: I1NR40_ORYGL, I1NRV1_ORYGL, I1NV11_ORYGL, I1P2J3_ORYGL, I1P2P1_ORYGL, I1P2V4_ORYGL, I1P535_ORYGL, I1P5S2_ORYGL, I1P9Y5_ORYGL, I1PAT2_ORYGL, I1PEU0_ORYGL, I1PG50_ORYGL, I1PGW0_ORYGL, I1PND3_ORYGL, I1PNP7_ORYGL, I1PQ37_ORYGL, I1PRL3_ORYGL, I1Q0G6_ORYGL, I1QBK2_ORYGL, I1QFK0_ORYGL, I1QFR7_ORYGL, I1QFR9_ORYGL, I1QFS8_ORYGL, I1QK66_ORYGL, I1QLR3_ORYGL, I1QS26_ORYGL, I1QVQ3_ORYGL, I1QVQ4_ORYGL, I1QVT8_ORYGL, I1QZ48_ORYGL, I1R5M8_ORYGL
Endoplasmic reticulum localization, and Oxysterol-binding protein: I1NR40_ORYGL, I1NV11_ORYGL, I1P2J3_ORYGL, I1P2P1_ORYGL, I1P2V4_ORYGL, I1P535_ORYGL, I1P5S2_ORYGL, I1P9Y5_ORYGL, I1PAT2_ORYGL, I1PEU0_ORYGL, I1PG50_ORYGL, I1PND3_ORYGL, I1PNP7_ORYGL, I1PRL3_ORYGL, I1QBK2_ORYGL, I1QFK0_ORYGL, I1QFR7_ORYGL, I1QFR9_ORYGL, I1QK66_ORYGL, I1QLR3_ORYGL, I1QVQ3_ORYGL, I1QVQ4_ORYGL, I1QVT8_ORYGL, I1QZ48_ORYGL, I1R5M8_ORYGL
Endoplasmic reticulum localization, and Oxysterol-binding protein: I1NR40_ORYGL, I1NV11_ORYGL, I1P2P1_ORYGL, I1P535_ORYGL, I1P9Y5_ORYGL, I1PAT2_ORYGL, I1PEU0_ORYGL, I1PNP7_ORYGL, I1PRL3_ORYGL, I1QBK2_ORYGL, I1QFK0_ORYGL, I1QFR7_ORYGL, I1QFR9_ORYGL, I1QK66_ORYGL, I1QLR3_ORYGL, I1QVQ3_ORYGL, I1QVQ4_ORYGL, I1QVT8_ORYGL, I1R5M8_ORYGL
Oxysterol-binding protein, and Endoplasmic reticulum localization: I1NR40_ORYGL, I1P2P1_ORYGL, I1P9Y5_ORYGL, I1PRL3_ORYGL, I1QBK2_ORYGL, I1QFR7_ORYGL, I1QK66_ORYGL, I1QVQ3_ORYGL, I1QVQ4_ORYGL, I1QVT8_ORYGL, I1R5M8_ORYGL
Oxysterol-binding protein, and NAD+ nucleosidase activity: I1NR40_ORYGL, I1P9Y5_ORYGL, I1PRL3_ORYGL, I1QFR7_ORYGL, I1QK66_ORYGL, I1QVQ3_ORYGL
Vesicle-associated membrane-protein-associated protein, and Negative regulation of cell growth: I1NV11_ORYGL, I1P535_ORYGL, I1PAT2_ORYGL, I1QFK0_ORYGL, I1QFR9_ORYGL, I1QLR3_ORYGL
Mixed, incl. Cation/H+ exchanger, and Mechanosensitive ion channel MscS: I1NNS1_ORYGL, I1NQY3_ORYGL, I1NSQ3_ORYGL, I1NWH9_ORYGL, I1NXR3_ORYGL, I1P113_ORYGL, I1P2Z0_ORYGL, I1P2Z4_ORYGL, I1P346_ORYGL, I1P5X2_ORYGL, I1P753_ORYGL, I1PFJ9_ORYGL, I1PNU5_ORYGL, I1PP52_ORYGL, I1PPJ4_ORYGL, I1PPV2_ORYGL, I1PR17_ORYGL, I1PSG2_ORYGL, I1PW40_ORYGL, I1PY90_ORYGL, I1PYP0_ORYGL, I1Q0F8_ORYGL, I1Q327_ORYGL, I1Q4Z6_ORYGL, I1Q4Z7_ORYGL, I1Q774_ORYGL, I1Q7F9_ORYGL, I1QC13_ORYGL, I1QCZ7_ORYGL, I1QF62_ORYGL, I1QIG5_ORYGL, I1QL55_ORYGL, I1QLV8_ORYGL, I1QMM3_ORYGL, I1QMS2_ORYGL, I1QPW6_ORYGL, I1QQX5_ORYGL, I1QX38_ORYGL, I1R3D0_ORYGL, I1R3J5_ORYGL, I1R6J9_ORYGL, I1R7W4_ORYGL, I1R7X3_ORYGL, I1R8A4_ORYGL
Mixed, incl. Cation/H+ exchanger, and Mechanosensitive ion channel MscS: I1NNS1_ORYGL, I1NQY3_ORYGL, I1NXR3_ORYGL, I1P113_ORYGL, I1P2Z0_ORYGL, I1P346_ORYGL, I1P5X2_ORYGL, I1P753_ORYGL, I1PFJ9_ORYGL, I1PNU5_ORYGL, I1PP52_ORYGL, I1PPJ4_ORYGL, I1PPV2_ORYGL, I1PR17_ORYGL, I1PSG2_ORYGL, I1PY90_ORYGL, I1PYP0_ORYGL, I1Q0F8_ORYGL, I1Q327_ORYGL, I1Q4Z6_ORYGL, I1Q4Z7_ORYGL, I1Q774_ORYGL, I1Q7F9_ORYGL, I1QCZ7_ORYGL, I1QF62_ORYGL, I1QIG5_ORYGL, I1QL55_ORYGL, I1QLV8_ORYGL, I1QMM3_ORYGL, I1QMS2_ORYGL, I1QPW6_ORYGL, I1QQX5_ORYGL, I1QX38_ORYGL, I1R3J5_ORYGL, I1R7X3_ORYGL, I1R8A4_ORYGL
Cation/H+ exchanger, and Cation transporter: I1NNS1_ORYGL, I1NQY3_ORYGL, I1NXR3_ORYGL, I1P2Z0_ORYGL, I1P346_ORYGL, I1P5X2_ORYGL, I1P753_ORYGL, I1PFJ9_ORYGL, I1PNU5_ORYGL, I1PPJ4_ORYGL, I1PPV2_ORYGL, I1PSG2_ORYGL, I1PY90_ORYGL, I1PYP0_ORYGL, I1Q327_ORYGL, I1Q4Z6_ORYGL, I1Q4Z7_ORYGL, I1Q774_ORYGL, I1Q7F9_ORYGL, I1QCZ7_ORYGL, I1QF62_ORYGL, I1QL55_ORYGL, I1QMM3_ORYGL, I1QMS2_ORYGL, I1QPW6_ORYGL, I1QQX5_ORYGL, I1QX38_ORYGL, I1R3J5_ORYGL, I1R7X3_ORYGL, I1R8A4_ORYGL
Cation/H+ exchanger, and Leak channel activity: I1NNS1_ORYGL, I1NQY3_ORYGL, I1P2Z0_ORYGL, I1P346_ORYGL, I1P5X2_ORYGL, I1P753_ORYGL, I1PFJ9_ORYGL, I1PNU5_ORYGL, I1PPJ4_ORYGL, I1PSG2_ORYGL, I1PY90_ORYGL, I1Q327_ORYGL, I1Q4Z6_ORYGL, I1Q4Z7_ORYGL, I1Q7F9_ORYGL, I1QCZ7_ORYGL, I1QF62_ORYGL, I1QL55_ORYGL, I1QMM3_ORYGL, I1QMS2_ORYGL, I1QQX5_ORYGL, I1R3J5_ORYGL, I1R7X3_ORYGL, I1R8A4_ORYGL
Mixed, incl. Leak channel activity, and Cation transporter: I1NNS1_ORYGL, I1NQY3_ORYGL, I1P753_ORYGL, I1PFJ9_ORYGL, I1PPJ4_ORYGL, I1PSG2_ORYGL, I1PY90_ORYGL, I1Q4Z6_ORYGL, I1Q4Z7_ORYGL, I1Q7F9_ORYGL, I1QCZ7_ORYGL, I1QL55_ORYGL, I1QMS2_ORYGL, I1R7X3_ORYGL
Ligand-gated cation channel activity, and Sodium ion import across plasma membrane: I1PFJ9_ORYGL, I1PSG2_ORYGL, I1Q4Z6_ORYGL, I1Q4Z7_ORYGL, I1Q7F9_ORYGL, I1QCZ7_ORYGL
Cation/H+ exchanger: I1P2Z0_ORYGL, I1QF62_ORYGL, I1QMM3_ORYGL, I1QQX5_ORYGL, I1R3J5_ORYGL, I1R8A4_ORYGL
MrfA-like Zn-binding domain, and 3-5 DNA helicase activity: I1NSQ3_ORYGL, I1NWH9_ORYGL, I1P2Z4_ORYGL, I1QC13_ORYGL, I1R6J9_ORYGL
Mixed, incl. TPR repeat-containing thioredoxin TTL1-4, and Calponin homology domain: I1P9S0_ORYGL, I1PYE9_ORYGL, I1Q7E4_ORYGL, I1QK14_ORYGL, I1R2Y2_ORYGL
Mixed, incl. Calcium/proton exchanger CAX-like, and Annexin: I1NV95_ORYGL, I1PC15_ORYGL, I1PV59_ORYGL, I1PYJ4_ORYGL, I1QWB2_ORYGL, I1R033_ORYGL
Late exocytosis, associated with Golgi transport , and Histone kinase activity: I1NNF1_ORYGL, I1NPP1_ORYGL, I1PEB2_ORYGL, I1QET5_ORYGL, I1R856_ORYGL, I1R8Z9_ORYGL
Mixed, incl. Cation efflux protein, and Iron ion transmembrane transporter activity: G8JBB4_ORYGL, I1NJX8_ORYGL, I1NNK1_ORYGL, I1NQT6_ORYGL, I1NT48_ORYGL, I1NY78_ORYGL, I1P2K1_ORYGL, I1P2M5_ORYGL, I1P4S2_ORYGL, I1P547_ORYGL, I1P5W6_ORYGL, I1P937_ORYGL, I1PAE7_ORYGL, I1PAM0_ORYGL, I1PAM1_ORYGL, I1PC83_ORYGL, I1PJY8_ORYGL, I1PLZ5_ORYGL, I1PNF2_ORYGL, I1PPI1_ORYGL, I1PR52_ORYGL, I1PS51_ORYGL, I1PUB7_ORYGL, I1PVT2_ORYGL, I1PWD4_ORYGL, I1PZ10_ORYGL, I1Q034_ORYGL, I1QET2_ORYGL, I1QFQ5_ORYGL, I1QIR3_ORYGL, I1QJD7_ORYGL, I1QNQ8_ORYGL, I1QXI4_ORYGL
Cation efflux protein, and Zinc/iron permease: I1NJX8_ORYGL, I1NT48_ORYGL, I1NY78_ORYGL, I1P4S2_ORYGL, I1P547_ORYGL, I1P5W6_ORYGL, I1P937_ORYGL, I1PC83_ORYGL, I1PJY8_ORYGL, I1PPI1_ORYGL, I1PS51_ORYGL, I1PUB7_ORYGL, I1PVT2_ORYGL, I1PWD4_ORYGL, I1Q034_ORYGL, I1QET2_ORYGL, I1QIR3_ORYGL, I1QJD7_ORYGL, I1QXI4_ORYGL
Cation efflux protein, and Zinc/iron permease: I1NJX8_ORYGL, I1NY78_ORYGL, I1P4S2_ORYGL, I1P5W6_ORYGL, I1PJY8_ORYGL, I1PPI1_ORYGL, I1PS51_ORYGL, I1PUB7_ORYGL, I1QET2_ORYGL, I1QIR3_ORYGL, I1QJD7_ORYGL, I1QXI4_ORYGL
Zinc efflux and compartmentalization by the SLC30 family, and Cation efflux protein: I1NJX8_ORYGL, I1P5W6_ORYGL, I1PJY8_ORYGL, I1PS51_ORYGL, I1PUB7_ORYGL, I1QIR3_ORYGL, I1QJD7_ORYGL
Mixed, incl. Ccc1 family, and Nicotianamine synthase: G8JBB4_ORYGL, I1NNK1_ORYGL, I1NQT6_ORYGL, I1P2K1_ORYGL, I1P2M5_ORYGL, I1PAE7_ORYGL, I1PAM0_ORYGL, I1PAM1_ORYGL, I1PLZ5_ORYGL, I1PNF2_ORYGL, I1PR52_ORYGL, I1PZ10_ORYGL, I1QFQ5_ORYGL, I1QNQ8_ORYGL
Nicotianamine synthase, and Iron ion transport: G8JBB4_ORYGL, I1P2M5_ORYGL, I1PAM0_ORYGL, I1PAM1_ORYGL, I1PZ10_ORYGL, I1QNQ8_ORYGL
Ccc1 family, and NAD transmembrane transport: I1NNK1_ORYGL, I1PAE7_ORYGL, I1PLZ5_ORYGL, I1PR52_ORYGL, I1QFQ5_ORYGL
Mixed, incl. Insertion of tail-anchored proteins into the endoplasmic reticulum membrane, and Sodium/calcium exchanger membrane region: I1NKI5_ORYGL, I1NPI2_ORYGL, I1NR85_ORYGL, I1NV39_ORYGL, I1NV43_ORYGL, I1NV72_ORYGL, I1NYZ5_ORYGL, I1P0J6_ORYGL, I1P2E0_ORYGL, I1P2K4_ORYGL, I1P3I6_ORYGL, I1P481_ORYGL, I1P5N5_ORYGL, I1P6N9_ORYGL, I1P7K2_ORYGL, I1P868_ORYGL, I1PE04_ORYGL, I1PGZ9_ORYGL, I1PL19_ORYGL, I1PN39_ORYGL, I1PR77_ORYGL, I1PR78_ORYGL, I1PRV4_ORYGL, I1PTZ7_ORYGL, I1PV57_ORYGL, I1PZ97_ORYGL, I1Q0V9_ORYGL, I1QHC1_ORYGL, I1QHH3_ORYGL, I1QQJ8_ORYGL, I1QV08_ORYGL, I1QVN8_ORYGL, I1QXN9_ORYGL, I1R1R6_ORYGL, I1R1X6_ORYGL, I1R6P6_ORYGL, I1R808_ORYGL
Mixed, incl. Insertion of tail-anchored proteins into the endoplasmic reticulum membrane, and Sodium/calcium exchanger membrane region: I1NKI5_ORYGL, I1NR85_ORYGL, I1NV39_ORYGL, I1NV43_ORYGL, I1NV72_ORYGL, I1NYZ5_ORYGL, I1P0J6_ORYGL, I1P2E0_ORYGL, I1P2K4_ORYGL, I1P3I6_ORYGL, I1P481_ORYGL, I1P7K2_ORYGL, I1P868_ORYGL, I1PL19_ORYGL, I1PR77_ORYGL, I1PR78_ORYGL, I1PZ97_ORYGL, I1QHC1_ORYGL, I1QHH3_ORYGL, I1QQJ8_ORYGL, I1QV08_ORYGL, I1QXN9_ORYGL, I1R1R6_ORYGL, I1R1X6_ORYGL, I1R6P6_ORYGL
Insertion of tail-anchored proteins into the endoplasmic reticulum membrane, and Anion-transporting ATPase: I1NKI5_ORYGL, I1NV39_ORYGL, I1P3I6_ORYGL, I1P481_ORYGL, I1PR77_ORYGL, I1PR78_ORYGL, I1QHC1_ORYGL, I1QHH3_ORYGL, I1QQJ8_ORYGL, I1QV08_ORYGL, I1R1R6_ORYGL, I1R6P6_ORYGL
ER membrane insertion complex, and Arsenical pump ATPase, ArsA/GET3: I1NKI5_ORYGL, I1P481_ORYGL, I1PR77_ORYGL, I1PR78_ORYGL, I1QHC1_ORYGL, I1QHH3_ORYGL, I1QQJ8_ORYGL
Sodium/calcium exchanger membrane region, and Glycoside hydrolase family 17, plant: I1NR85_ORYGL, I1NV43_ORYGL, I1NV72_ORYGL, I1NYZ5_ORYGL, I1P0J6_ORYGL, I1P2K4_ORYGL, I1P868_ORYGL, I1PL19_ORYGL, I1QXN9_ORYGL, I1R1X6_ORYGL
Sodium/calcium exchanger membrane region: I1NYZ5_ORYGL, I1P2K4_ORYGL, I1P868_ORYGL, I1QXN9_ORYGL, I1R1X6_ORYGL
Melanin biosynthesis, and Cellular potassium ion homeostasis: I1P5N5_ORYGL, I1P6N9_ORYGL, I1PRV4_ORYGL, I1PV57_ORYGL, I1Q0V9_ORYGL, I1QVN8_ORYGL
Mixed, incl. Protein kinase CK2 complex, and Alpha-L-arabinofuranosidase C-terminus: I1NND0_ORYGL, I1P7L6_ORYGL, I1P7P0_ORYGL, I1PFR4_ORYGL, I1PFS2_ORYGL, I1PJT8_ORYGL, I1PK66_ORYGL, I1PZC3_ORYGL, I1QAT3_ORYGL, I1QDD5_ORYGL, I1QF55_ORYGL, I1QHK8_ORYGL, I1QW14_ORYGL, I1QXC2_ORYGL, I1QXC3_ORYGL, I1QXC7_ORYGL, I1R1I9_ORYGL
Gamma-tubulin complex, and Pentatricopeptide repeat domain: I1NKN0_ORYGL, I1NMH3_ORYGL, I1NNV9_ORYGL, I1NP94_ORYGL, I1NPK4_ORYGL, I1NPK9_ORYGL, I1NPL0_ORYGL, I1NRM4_ORYGL, I1NS96_ORYGL, I1NT17_ORYGL, I1NUK4_ORYGL, I1NW46_ORYGL, I1P0A6_ORYGL, I1P0U4_ORYGL, I1P1N3_ORYGL, I1P303_ORYGL, I1P5U1_ORYGL, I1P8L5_ORYGL, I1P8W9_ORYGL, I1PBI3_ORYGL, I1PCK1_ORYGL, I1PGW6_ORYGL, I1PHD7_ORYGL, I1PI54_ORYGL, I1PMR7_ORYGL, I1PNY0_ORYGL, I1PNY1_ORYGL, I1PNY2_ORYGL, I1PQ73_ORYGL, I1PQV8_ORYGL, I1PRQ8_ORYGL, I1PSK6_ORYGL, I1PSM3_ORYGL, I1PVC8_ORYGL, I1PWE6_ORYGL, I1PWP4_ORYGL, I1PZ40_ORYGL, I1PZG8_ORYGL, I1Q342_ORYGL, I1Q4Q9_ORYGL, I1Q530_ORYGL, I1Q7B9_ORYGL, I1Q915_ORYGL, I1QD31_ORYGL, I1QDE4_ORYGL, I1QDK2_ORYGL, I1QGV8_ORYGL, I1QHE9_ORYGL, I1QLW1_ORYGL, I1QMH1_ORYGL, I1QTR9_ORYGL, I1R196_ORYGL, I1R1X1_ORYGL, I1R2Y3_ORYGL, I1R445_ORYGL, I1R6H4_ORYGL, I1R7P9_ORYGL, I1R7Q0_ORYGL
Gamma-tubulin complex, and Pentatricopeptide repeat domain: I1NKN0_ORYGL, I1NNV9_ORYGL, I1NP94_ORYGL, I1NPK4_ORYGL, I1NPK9_ORYGL, I1NPL0_ORYGL, I1NT17_ORYGL, I1NUK4_ORYGL, I1NW46_ORYGL, I1P0A6_ORYGL, I1P0U4_ORYGL, I1P1N3_ORYGL, I1P303_ORYGL, I1P5U1_ORYGL, I1P8L5_ORYGL, I1P8W9_ORYGL, I1PBI3_ORYGL, I1PCK1_ORYGL, I1PGW6_ORYGL, I1PI54_ORYGL, I1PMR7_ORYGL, I1PNY0_ORYGL, I1PNY1_ORYGL, I1PNY2_ORYGL, I1PQ73_ORYGL, I1PQV8_ORYGL, I1PRQ8_ORYGL, I1PSK6_ORYGL, I1PSM3_ORYGL, I1PVC8_ORYGL, I1PWE6_ORYGL, I1PWP4_ORYGL, I1PZ40_ORYGL, I1PZG8_ORYGL, I1Q342_ORYGL, I1Q4Q9_ORYGL, I1Q530_ORYGL, I1Q7B9_ORYGL, I1Q915_ORYGL, I1QD31_ORYGL, I1QDE4_ORYGL, I1QDK2_ORYGL, I1QGV8_ORYGL, I1QHE9_ORYGL, I1QLW1_ORYGL, I1QMH1_ORYGL, I1QTR9_ORYGL, I1R196_ORYGL, I1R1X1_ORYGL, I1R2Y3_ORYGL, I1R445_ORYGL, I1R7P9_ORYGL, I1R7Q0_ORYGL
Gamma-tubulin complex, and Pentatricopeptide repeat domain: I1NKN0_ORYGL, I1NNV9_ORYGL, I1NP94_ORYGL, I1NPK4_ORYGL, I1NPK9_ORYGL, I1NPL0_ORYGL, I1NT17_ORYGL, I1NUK4_ORYGL, I1NW46_ORYGL, I1P0A6_ORYGL, I1P0U4_ORYGL, I1P1N3_ORYGL, I1P5U1_ORYGL, I1P8L5_ORYGL, I1P8W9_ORYGL, I1PBI3_ORYGL, I1PCK1_ORYGL, I1PGW6_ORYGL, I1PMR7_ORYGL, I1PNY0_ORYGL, I1PNY1_ORYGL, I1PNY2_ORYGL, I1PQ73_ORYGL, I1PRQ8_ORYGL, I1PSK6_ORYGL, I1PSM3_ORYGL, I1PVC8_ORYGL, I1PWE6_ORYGL, I1PWP4_ORYGL, I1PZ40_ORYGL, I1Q342_ORYGL, I1Q4Q9_ORYGL, I1Q7B9_ORYGL, I1Q915_ORYGL, I1QD31_ORYGL, I1QDE4_ORYGL, I1QGV8_ORYGL, I1QHE9_ORYGL, I1QLW1_ORYGL, I1QMH1_ORYGL, I1QTR9_ORYGL, I1R1X1_ORYGL, I1R2Y3_ORYGL, I1R445_ORYGL, I1R7P9_ORYGL, I1R7Q0_ORYGL
Gamma-tubulin complex, and Pentatricopeptide repeat domain: I1NKN0_ORYGL, I1NNV9_ORYGL, I1NT17_ORYGL, I1NUK4_ORYGL, I1NW46_ORYGL, I1P0A6_ORYGL, I1P0U4_ORYGL, I1P1N3_ORYGL, I1P5U1_ORYGL, I1P8L5_ORYGL, I1P8W9_ORYGL, I1PBI3_ORYGL, I1PCK1_ORYGL, I1PGW6_ORYGL, I1PMR7_ORYGL, I1PNY0_ORYGL, I1PNY1_ORYGL, I1PNY2_ORYGL, I1PRQ8_ORYGL, I1PSK6_ORYGL, I1PSM3_ORYGL, I1PVC8_ORYGL, I1PZ40_ORYGL, I1Q342_ORYGL, I1Q4Q9_ORYGL, I1Q7B9_ORYGL, I1Q915_ORYGL, I1QD31_ORYGL, I1QDE4_ORYGL, I1QHE9_ORYGL, I1QLW1_ORYGL, I1QMH1_ORYGL, I1QTR9_ORYGL, I1R1X1_ORYGL, I1R2Y3_ORYGL, I1R445_ORYGL, I1R7P9_ORYGL, I1R7Q0_ORYGL
Mixed, incl. Gamma-tubulin complex, and Pentacotripeptide-repeat region of PRORP: I1NKN0_ORYGL, I1NNV9_ORYGL, I1NT17_ORYGL, I1P0A6_ORYGL, I1P0U4_ORYGL, I1P1N3_ORYGL, I1P8L5_ORYGL, I1PBI3_ORYGL, I1PCK1_ORYGL, I1PGW6_ORYGL, I1PMR7_ORYGL, I1PNY0_ORYGL, I1PNY1_ORYGL, I1PNY2_ORYGL, I1PRQ8_ORYGL, I1PSK6_ORYGL, I1PSM3_ORYGL, I1PZ40_ORYGL, I1Q342_ORYGL, I1Q4Q9_ORYGL, I1Q7B9_ORYGL, I1Q915_ORYGL, I1QDE4_ORYGL, I1QHE9_ORYGL, I1QLW1_ORYGL, I1QMH1_ORYGL, I1QTR9_ORYGL, I1R1X1_ORYGL, I1R2Y3_ORYGL, I1R445_ORYGL, I1R7P9_ORYGL, I1R7Q0_ORYGL
Mixed, incl. Protein kinase CK2 complex, and Alpha-L-arabinofuranosidase C-terminus: I1NND0_ORYGL, I1P7P0_ORYGL, I1PFR4_ORYGL, I1PFS2_ORYGL, I1PJT8_ORYGL, I1PZC3_ORYGL, I1QAT3_ORYGL, I1QDD5_ORYGL, I1QHK8_ORYGL, I1QW14_ORYGL, I1QXC2_ORYGL
Gamma-tubulin complex, and Pentacotripeptide-repeat region of PRORP: I1NNV9_ORYGL, I1NT17_ORYGL, I1P0U4_ORYGL, I1P1N3_ORYGL, I1P8L5_ORYGL, I1PBI3_ORYGL, I1PCK1_ORYGL, I1PGW6_ORYGL, I1PMR7_ORYGL, I1PNY0_ORYGL, I1PNY1_ORYGL, I1PNY2_ORYGL, I1PSK6_ORYGL, I1PSM3_ORYGL, I1Q342_ORYGL, I1Q4Q9_ORYGL, I1Q7B9_ORYGL, I1Q915_ORYGL, I1QHE9_ORYGL, I1QLW1_ORYGL, I1QMH1_ORYGL, I1R1X1_ORYGL, I1R2Y3_ORYGL, I1R445_ORYGL, I1R7P9_ORYGL, I1R7Q0_ORYGL
